DNA replication in Aspergillus eucalypticola CBS 122712

Class: Genetic information processing. Proteins placed by automatic annotation (unreviewed entries).

Member: ribonucleoside-diphosphate reductase (EC 1.17.4.1). Genes: BO83DRAFT_347752 (A0A317UPU0)
  a 2'-deoxyribonucleoside 5'-diphosphate + [thioredoxin]-disulfide + H2O = a ribonucleoside 5'-diphosphate + [thioredoxin]-dithiol [RHEA:23252]
